5-phospho-alpha-D-ribose 1-diphosphate biosynthesis in Pontixanthobacter gangjinensis

Class: Metabolic intermediate biosynthesis. Proteins placed by automatic annotation (unreviewed entries).

Sub-pathway: 5-phospho-alpha-D-ribose 1-diphosphate from D-ribose 5-phosphate (route I)
Step 1 of 1: ribose-phosphate diphosphokinase (EC 2.7.6.1). Genes: prs (GRI36_01490, A0A6I4SK36)
  D-ribose 5-phosphate + ATP = 5-phospho-alpha-D-ribose 1-diphosphate + AMP + H(+) [RHEA:15609]
